Phospholipid biosynthesis in Natronorubrum bangense JCM 10635

Genome GCF_004799645.1 (Euryarchaeota); 4 of 8 orthologous groups present.

- Cls, Phosphatidylserine/phosphatidylglycerophosphate/cardiolipin synthase (COG1502; EC 2.7.8.8): DV706_RS12625 (WP_006064466.1, 600 aa)
  a CDP-1,2-diacyl-sn-glycerol + L-serine = a 1,2-diacyl-sn-glycero-3-phospho-L-serine + CMP + H(+)
- Psd, Phosphatidylserine decarboxylase (COG0688; EC 4.1.1.65): DV706_RS19985 (WP_006067232.1, 232 aa)
  a 1,2-diacyl-sn-glycero-3-phospho-L-serine + H(+) = a 1,2-diacyl-sn-glycero-3-phosphoethanolamine + CO2
- PgsA, Phosphatidylglycerophosphate synthase (COG0558; EC 2.7.8.5): DV706_RS14345 (WP_006065782.1, 203 aa)
  a CDP-1,2-diacyl-sn-glycerol + sn-glycerol 3-phosphate = a 1,2-diacyl-sn-glycero-3-phospho-(1'-sn-glycero-3'-phosphate) + CMP + H(+)
- PgpB, Membrane-associated phospholipid phosphatase (COG0671; EC 3.1.3.27): DV706_RS07815 (WP_006065177.1, 309 aa), DV706_RS08370 (WP_006065075.1, 303 aa), DV706_RS10500 (WP_006064653.1, 285 aa), DV706_RS14295 (WP_006065771.1, 306 aa)
  a 1,2-diacyl-sn-glycero-3-phospho-(1'-sn-glycero-3'-phosphate) + H2O = a 1,2-diacyl-sn-glycero-3-phospho-(1'-sn-glycerol) + phosphate
Not found in this genome: PlsB (COG2937), PlsC (COG0204), CdsA (COG0575), PgpA (COG1267)
